superpathway of fatty acid biosynthesis II (plant) in Penicillium nalgiovense
Subsystem of Pnalgiovense (Penicillium-GEMs), a genome-scale metabolic model of Penicillium nalgiovense. It holds 10 reactions and 8 genes.
The model file names no subsystems; reactions are grouped by the subsystem or pathway that their identifiers have in BiGG, VMH, KEGG or MetaCyc, so a group may be only a fragment of its pathway.

- CoA + palmitate + ATP => palmitoyl-CoA + diphosphate + AMP in the CCO-CYTOSOL. no name ENZRXN66-5347, encoded by PENSP3T00000000753 or PENSP3T00000002843.
- H+ + a dodecanoyl-[acp] + a malonyl-[acp] => a holo-[acyl-carrier protein] + CO2 + a 3-oxo-myristoyl-[acp] in the CCO-CYTOSOL. condensing enzyme, encoded by PENSP3T00000011378.
- ATP + CoA + laurate => AMP + lauroyl-CoA + diphosphate in the CCO-CYTOSOL. no name RXN-16393, encoded by PENSP3T00000000753 or PENSP3T00000002843.
- a hexanoyl-[acyl-carrier-protein] + H+ + a malonyl-[acp] => a 3-oxo-octanoyl-[acp] + a holo-[acyl-carrier protein] + CO2 in the CCO-CYTOSOL. 3-oxo-octanoyl-[acyl-carrier protein] synthase, encoded by PENSP3T00000011378.
- NADPH + H+ + a 3-oxo-octanoyl-[acp] => a (3R)-3-hydroxyoctanoyl-[acp] + NADP+ in the CCO-CYTOSOL. 3-oxo-octanoyl-[acyl-carrier protein] reductase, encoded by PENSP3T00000005876 or PENSP3T00000011378 or PENSP3T00000011789.
- a (3R)-3-hydroxyoctanoyl-[acp] => a trans oct-2-enoyl-[acp] + H2O in the CCO-CYTOSOL. (3R)-3-hydroxyoctanoyl-[acyl-carrier protein] hydro-lyase (oct-2-enoyl-[acyl-carrier protein]-forming), encoded by PENSP3T00000000956 or PENSP3T00000001418 or PENSP3T00000004136.
- NADPH + an acetoacetyl-[acp] + H+ => a (3R)-3-hydroxybutanoyl-[acp] + NADP+ in the CCO-CYTOSOL. acetoacetyl-[acyl-carrier protein] reductase, encoded by PENSP3T00000005876 or PENSP3T00000011378 or PENSP3T00000011789.
- a 3-oxo-stearoyl-[acp] + H+ + NADPH => a (3R)-3-hydroxystearoyl-[acp] + NADP+ in the CCO-CYTOSOL. 3-oxo-stearoyl-[acyl-carrier protein] reductase, encoded by PENSP3T00000005876 or PENSP3T00000011378 or PENSP3T00000011789.
- a malonyl-[acp] + H+ + an octanoyl-[acp] => a holo-[acyl-carrier protein] + CO2 + a 3-oxo-decanoyl-[acp] in the CCO-CYTOSOL. 3-oxo-decanoyl-[acyl-carrier protein] synthase, encoded by PENSP3T00000011378.
- ATP + CoA + stearate => stearoyl-CoA + AMP + diphosphate in the CCO-CYTOSOL. no name RXN-16380, encoded by PENSP3T00000000753 or PENSP3T00000002843.